XMP biosynthesis via de novo pathway in Enterococcus columbae DSM 7374 = ATCC 51263

Class: Purine metabolism. Proteins placed by automatic annotation (unreviewed entries).

Sub-pathway: XMP from IMP
Step 1 of 1: IMP dehydrogenase (EC 1.1.1.205). Genes: guaB (I568_02230, S0KGB7)
  IMP + NAD(+) + H2O = XMP + NADH + H(+) [RHEA:11708]
